Organism: Bacteroides xylanisolvens. Proteins placed by automatic annotation (unreviewed entries).

Sub-pathway: (R)-pantoate from 3-methyl-2-oxobutanoate
Step 1 of 2: 3-methyl-2-oxobutanoate hydroxymethyltransferase (EC 2.1.2.11). Genes: panB (GA574_14010, A0A173YM57)
  (6R)-5,10-methylene-5,6,7,8-tetrahydrofolate + 3-methyl-2-oxobutanoate + H2O = 2-dehydropantoate + (6S)-5,6,7,8-tetrahydrofolate [RHEA:11824]
Step 2 of 2: 2-dehydropantoate 2-reductase (EC 1.1.1.169). Genes: GA574_11720 (A0A1Y4VMN7)
  (R)-pantoate + NADP(+) = 2-dehydropantoate + NADPH + H(+) [RHEA:16233]

Sub-pathway: beta-alanine from L-aspartate
Step 1 of 1: aspartate 1-decarboxylase (EC 4.1.1.11). Genes: panD (GA574_19015, A0A174GQD7)
  L-aspartate + H(+) = beta-alanine + CO2 [RHEA:19497]

Sub-pathway: (R)-pantothenate from (R)-pantoate and beta-alanine
Step 1 of 1: pantoate--beta-alanine ligase (AMP-forming) (EC 6.3.2.1). Genes: panC (GA574_19010, A0A1I4W1U2)
  (R)-pantoate + beta-alanine + ATP = (R)-pantothenate + AMP + diphosphate + H(+) [RHEA:10912]

Pathway: (R)-pantothenate biosynthesis (cofactor biosynthesis) in Bacteroides xylanisolvens.
